Organism: Cyphellophora attinorum. Proteins placed by automatic annotation (unreviewed entries).

Sub-pathway: 5-aminolevulinate from glycine
Step 1 of 1: 5-aminolevulinate synthase (EC 2.3.1.37). Genes: AB675_9230 (A0A0N1P062)
  succinyl-CoA + glycine + H(+) = 5-aminolevulinate + CO2 + CoA [RHEA:12921]

Sub-pathway: coproporphyrinogen-III from 5-aminolevulinate
Step 1 of 4: porphobilinogen synthase (EC 4.2.1.24). Genes: AB675_5727 (A0A0N1NYE1)
  2 5-aminolevulinate = porphobilinogen + 2 H2O + H(+) [RHEA:24064]
Step 4 of 4: uroporphyrinogen decarboxylase (EC 4.1.1.37). Genes: AB675_6936 (A0A0N1P0M1)
  uroporphyrinogen III + 4 H(+) = coproporphyrinogen III + 4 CO2 [RHEA:19865]
  uroporphyrinogen I + 4 H(+) = coproporphyrinogen I + 4 CO2 [RHEA:31239]

Sub-pathway: protoporphyrin-IX from protoporphyrinogen-IX
Step 1 of 1: protoporphyrinogen oxidase (EC 1.3.3.4). Genes: AB675_11500 (A0A0N1HAS2)
  protoporphyrinogen IX + 3 O2 = protoporphyrin IX + 3 H2O2 [RHEA:25576]

Not placed at a step:
Other members. Genes: AB675_5745 (A0A0N0NL38), AB675_11612 (A0A0N1GX05)

Pathway: protoporphyrin-IX biosynthesis (porphyrin-containing compound metabolism) in Cyphellophora attinorum.
